L-phenylalanine biosynthesis in Vagococcus elongatus

Class: Amino-acid biosynthesis. Proteins placed by automatic annotation (unreviewed entries).

Sub-pathway: phenylpyruvate from prephenate
Step 1 of 1: prephenate dehydratase (EC 4.2.1.51). Genes: pheA (CBF29_08560, A0A430ASH1)
  prephenate + H(+) = 3-phenylpyruvate + CO2 + H2O [RHEA:21648]
